Target: RBP1
Organism: Homo sapiens
Evidence: text mining, prediction, high-throughput screens or automatic expansion of pathway diagrams; not curated as such by hand
Identifier: P09455
Protein name: Retinol-binding protein 1

Text-mined or predicted regulation:
- DNMT1 (DNA (cytosine-5)-methyltransferase 1) induces transcription of RBP1 [ExTRI; PMID 11319755]
- EGR1 (Early growth response protein 1) induces transcription of RBP1 [ExTRI; PMID 16012519]
- HNF4A (Hepatocyte nuclear factor 4-alpha) induces transcription of RBP1 [ExTRI; PMID 19147806]
- RARB (Retinoic acid receptor beta) induces transcription of RBP1 [ExTRI; PMID 16012519]
- Transcription factors without a cited paper, each regulates transcription of RBP1: CTCF, GATA3, STAT1 [PAZAR, DoRothEA confidence D]; LEF1, ZC3H8 [ReMap, DoRothEA confidence D]; NFIC, SP1 [RegNetwork, TRED, DoRothEA confidence D]